One subsystem of EMBL GEMs Thiobacillus denitrificans RG, a genome-scale metabolic model of Thiobacillus denitrificans RG: 3 reactions and 2 genes.
The model file names no subsystems; reactions are grouped by the subsystem or pathway that their identifiers have in BiGG, VMH, KEGG or MetaCyc, so a group may be only a fragment of its pathway.

1. Pyruvate carboxylase, EC 6.4.1.1
   ATP + Bicarbonate + Pyruvate -> ADP + H+ + Oxaloacetate + Phosphate  (cytosol)
   Genes: WP_059751861.1

2. Pyruvate dehydrogenase (dihydrolipoamide dehydrogenase) reversible, EC 1.8.1.4
   NAD+ + Dihydrolipoamide -> H+ + NADH + Lipoamide  (cytosol)

3. Oxoglutarate dehydrogenase (lipoamide), EC 1.2.4.2
   2-Oxoglutarate + H+ + Lipoamide <-> CO2 + S Succinyldihydrolipoamide  (cytosol)
   Genes: WP_059758052.1

Genes: WP_059758052.1, WP_059751861.1

Subsystem: TCA cycle